Organism: Chlamydomonas reinhardtii. PlantSEED functional roles with their genes and reactions; genes were assigned by protein similarity to curated Arabidopsis enzymes.

Alpha,alpha-trehalose-phosphate synthase [UDP-forming] (EC 2.4.1.15)
  genes: Cre06.g278221.t1.1, Cre16.g686200.t1.1, Cre16.g662350.t1.1
  UDP-glucose + alpha-D-Glucose 6-phosphate <=> UDP + H+ + Trehalose 6-phosphate
Trehalose-6-phosphate phosphatase (EC 3.1.3.12)
  genes: Cre06.g278221.t1.1, Cre12.g497750.t1.2
  H2O + Trehalose 6-phosphate <=> Phosphate + TRHL
Trehalase (EC 3.2.1.28)
  genes: Cre03.g195600.t1.2
  H2O + TRHL <=> 2 beta-D-Glucose

PlantSEED subsystem: Trehalose  metabolism.
Class: Carbohydrates
MetaCyc pathways covered: trehalose degradation II (cytosolic); trehalose biosynthesis I